MapMan bin: Protein homeostasis > ubiquitin-proteasome system > ubiquitin-fold protein deconjugation > ubiquitin deconjugation > OTU deubiquitinase activities > deubiquitinase (OTU6-12)
Species: Magnolia biondii
Database: MapMan bin assignment (PLAZA 5.0)
Identifier: 19.2.3.1.2.5
Parent bin: Protein homeostasis > ubiquitin-proteasome system > ubiquitin-fold protein deconjugation > ubiquitin deconjugation > OTU deubiquitinase activities

Genes assigned to this bin (2):
- MBI18_g24222_MAGBIO
- MBI11_g11955_MAGBIO
